MapMan bin: Lipid metabolism > phytosterol biosynthesis > plant sterol pathway > sterol delta8-delta7 isomerase
Species: Eucalyptus grandis
Database: MapMan bin assignment (PLAZA 5.0)
Identifier: 5.5.1.4
Parent bin: Lipid metabolism > phytosterol biosynthesis > plant sterol pathway

Genes assigned to this bin (1):
- LOC104422216 (probable 3-beta-hydroxysteroid-Delta(8),Delta(7)-isomerase)
